adenosine deoxyribonucleotides de novo biosynthesis

Organism: Glycine max
Source: SoyCyc table of 20230103 (computationally predicted pathway/genome database)

Identifier: PWY-7227
Pathway class: Adenosine Deoxyribonucleotide De Novo Biosynthesis
Part of: superpathway of purine nucleotides de novo biosynthesis I; superpathway of adenosine nucleotides de novo biosynthesis I
Linked pathways: ADP -> adenosine ribonucleotides de novo biosynthesis
Evidence in the reference record: experimental

Summary (from the reference record of this pathway):
Once ADP is formed (see adenosine ribonucleotides de novo biosynthesis) it can be converted to the deoxy form, dADP (dADP), by the enzyme ribonucleoside diphosphate reductase. The enzyme can only accept ribonucleoside diphosphates, and is inacative with the mono- or triphosphate forms. dADP is phosphorylated to the DNA precursor dATP (dATP) by the broad-substrate range nucleoside diphosphate kinase.

Steps:
1. ADP + a reduced thioredoxin => dADP + an oxidized thioredoxin + H2O (EC 1.17.4.1; ADPREDUCT-RXN)
   no enzyme is linked to this step in the database
2. ATP + dADP => ADP + dATP (EC 2.7.4.6; DADPKIN-RXN)
   enzyme: nucleoside-diphosphate kinase, encoded by Glyma.03G109500, Glyma.05G216700, Glyma.05G045200, Glyma.07G115900, Glyma.07G040700, Glyma.08G022500, Glyma.17G127400, Glyma.16G009300

Genes (8): Glyma.03G109500, Glyma.05G216700, Glyma.05G045200, Glyma.07G115900, Glyma.07G040700, Glyma.08G022500, Glyma.17G127400, Glyma.16G009300
